EMBL GEMs Bacillus kribbensis DSM 17871: Oxidative Phosphorylation
Organism: Bacillus kribbensis DSM 17871
16 reactions and 16 genes.
The model file names no subsystems; reactions are grouped by the subsystem or pathway that their identifiers have in BiGG, VMH, KEGG or MetaCyc, so a group may be only a fragment of its pathway.

1. Calcium transport via ABC system (CA2abc), EC 3.6.3.8
   ATP [cytosol] + H2O [cytosol] + Calcium [extracellular space] -> ADP [cytosol] + Calcium [cytosol] + H+ [cytosol] + Phosphate [cytosol]
   Genes: WP_026695711.1

2. Glycerol-3-phosphate dehydrogenase (ubiquinone-8) (G3PD5)
   Glycerol 3-phosphate + Ubiquinone-8 -> Dihydroxyacetone phosphate + Ubiquinol-8  (cytosol)
   Genes: WP_026696120.1

3. Glycerol-3-phosphate dehydrogenase (menaquinone-8) (G3PD6)
   Glycerol 3-phosphate + Menaquinone 8 -> Dihydroxyacetone phosphate + Menaquinol 8  (cytosol)
   Genes: WP_026696120.1

4. L-Lactate dehydrogenase (ubiquinone) (L_LACD2), EC 1.1.2.3
   L-Lactate + Ubiquinone-8 -> Pyruvate + Ubiquinol-8  (cytosol)
   Genes: WP_026695313.1 and WP_026695314.1 and WP_026695315.1

5. Pyruvate oxidase (POX)
   H2O + Pyruvate + Ubiquinone-8 -> Acetate + CO2 + Ubiquinol-8  (cytosol)
   Genes: WP_026693406.1

6. L-Lactate dehydrogenase (menaquinone) (L_LACD3), EC 1.1.2.3
   L-Lactate + Menaquinone 8 -> Menaquinol 8 + Pyruvate  (cytosol)
   Genes: WP_026695313.1 and WP_026695314.1 and WP_026695315.1

7. NADH dehydrogenase (menaquinone-8 & 0 protons) (NADH10)
   H+ + Menaquinone 8 + NADH -> Menaquinol 8 + NAD+  (cytosol)
   Genes: WP_026694464.1 or WP_081415755.1

8. NADH dehydrogenase (ubiquinone-8 ) (NADH5)
   H+ + NADH + Ubiquinone-8 -> NAD+ + Ubiquinol-8  (cytosol)
   Genes: WP_081415755.1

9. NADPH Quinone Reductase (Ubiquinone-8) (NADPHQR2)
   H+ + NADPH + Ubiquinone-8 -> NADP+ + Ubiquinol-8  (cytosol)
   Genes: WP_026693606.1

10. NADPH Quinone Reductase (Menaquinone-8) (NADPHQR3)
   H+ + Menaquinone 8 + NADPH -> Menaquinol 8 + NADP+  (cytosol)
   Genes: WP_026694464.1

11. NAD transhydrogenase (NADTRHD), EC 1.6.1.3
   NAD+ + NADPH -> NADH + NADP+  (cytosol)
   Genes: WP_026693607.1

12. QRr
   H+ + NADPH + Ubiquinone -> NADP+ + Ubiquinol  (cytosol)
   Genes: WP_026693111.1

13. Thioredoxin reductase (NADPH) (TRDR), EC 1.8.1.9
   H+ + NADPH + Oxidized thioredoxin -> NADP+ + Reduced thioredoxin  (cytosol)
   Genes: WP_026694495.1 or WP_026694630.1 or WP_026694798.1 or WP_026695875.1 or WP_026695914.1

14. Dimethyl sulfoxide reductase (Demethylmenaquinol 8) (DMSOR2e)
   2-Demethylmenaquinol 8 [cytosol] + Dimethyl sulfoxide [extracellular space] -> 2-Demethylmenaquinone 8 [cytosol] + Dimethyl sulfide [extracellular space] + H2O [extracellular space]

15. Glycerol-3-phosphate dehydrogenase (demethylmenaquinone-8) (G3PD7), EC 1.1.99.5
   2-Demethylmenaquinone 8 + Glycerol 3-phosphate -> 2-Demethylmenaquinol 8 + Dihydroxyacetone phosphate  (cytosol)
   Genes: WP_026696120.1

16. NADH dehydrogenase (demethylmenaquinone-8 & 0 protons) (NADH9)
   2-Demethylmenaquinone 8 + H+ + NADH -> 2-Demethylmenaquinol 8 + NAD+  (cytosol)
   Genes: WP_081415755.1

Genes: WP_026695711.1, WP_026696120.1, WP_026695313.1, WP_026695314.1, WP_026695315.1, WP_026694464.1, WP_081415755.1, WP_026693606.1, WP_026693607.1, WP_026693406.1, WP_026693111.1, WP_026694495.1, WP_026694630.1, WP_026694798.1, WP_026695875.1, WP_026695914.1